Pathway: Inositol phosphate metabolism - Pectobacterium aquaticum
KEGG pathway paqu00562
Organism: Pectobacterium aquaticum (Prokaryotes > Bacteria > Enterobacteria > Pectobacterium)
Derived from the reference map by orthology, which does not show that the pathway is active here.
Class: Metabolism > Carbohydrate metabolism

Reactions
* 1D-myo-Inositol 3-phosphate => myo-Inositol. 1D-myo-Inositol 3-phosphate + H2O <=> myo-Inositol + Orthophosphate (R01187, EC 3.1.3.25). Catalysed by myo-inositol-1(or 4)-monophosphatase: suhB (DMB82_0006110).
* Inositol 1-phosphate => myo-Inositol. Inositol 1-phosphate + H2O <=> myo-Inositol + Orthophosphate (R01185, EC 3.1.3.25). Catalysed by myo-inositol-1(or 4)-monophosphatase: suhB.
* myo-Inositol <=> 2,4,6/3,5-Pentahydroxycyclohexanone. myo-Inositol + NAD+ <=> 2,4,6/3,5-Pentahydroxycyclohexanone + NADH + H+ (R01183, EC 1.1.1.18). Catalysed by myo-inositol 2-dehydrogenase / D-chiro-inositol 1-dehydrogenase: iolG (DMB82_0013680).
* 2,4,6/3,5-Pentahydroxycyclohexanone <=> 3D-3,5/4-Trihydroxycyclohexane-1,2-dione. 2,4,6/3,5-Pentahydroxycyclohexanone <=> 3D-3,5/4-Trihydroxycyclohexane-1,2-dione + H2O (R02782, EC 4.2.1.44). Catalysed by inosose dehydratase: iolE (DMB82_0013650).
* 3D-3,5/4-Trihydroxycyclohexane-1,2-dione => 5-Deoxy-D-glucuronate. 3D-3,5/4-Trihydroxycyclohexane-1,2-dione + H2O <=> 5-Deoxy-D-glucuronate (R08603, EC 3.7.1.22). Catalysed by 3D-(3,5/4)-trihydroxycyclohexane-1,2-dione acylhydrolase (decyclizing): iolD (DMB82_0013685).
* 5-Deoxy-D-glucuronate <=> 2-Deoxy-5-keto-D-gluconic acid (R08503, EC 5.3.1.30). Catalysed by 5-deoxy-glucuronate isomerase: iolB (DMB82_0013645).
* 2-Deoxy-5-keto-D-gluconic acid => 2-Deoxy-5-keto-D-gluconic acid 6-phosphate. 2-Deoxy-5-keto-D-gluconic acid + ATP <=> 2-Deoxy-5-keto-D-gluconic acid 6-phosphate + ADP (R05661, EC 2.7.1.92). Catalysed by 5-dehydro-2-deoxygluconokinase: iolC (DMB82_0013655).
* 3-Oxopropanoate => Acetyl-CoA. 3-Oxopropanoate + CoA + NAD+ <=> Acetyl-CoA + CO2 + NADH + H+ (R00705, EC 1.2.1.18, 1.2.1.27). Catalysed by malonate-semialdehyde dehydrogenase (acetylating) / methylmalonate-semialdehyde dehydrogenase: DMB82_0013690.
* 3-Oxopropanoate => Acetyl-CoA. 3-Oxopropanoate + CoA + NADP+ <=> Acetyl-CoA + CO2 + NADPH + H+ (R00706, EC 1.2.1.18). Catalysed by malonate-semialdehyde dehydrogenase (acetylating) / methylmalonate-semialdehyde dehydrogenase: DMB82_0013690.
* Glycerone phosphate => D-Glyceraldehyde 3-phosphate. D-Glyceraldehyde 3-phosphate <=> Glycerone phosphate (R01015, EC 5.3.1.1). Catalysed by triosephosphate isomerase (TIM): tpiA (DMB82_0000680), DMB82_0016435.
* myo-Inositol 4-phosphate => myo-Inositol. myo-Inositol 4-phosphate + H2O <=> myo-Inositol + Orthophosphate (R01186, EC 3.1.3.25). Catalysed by myo-inositol-1(or 4)-monophosphatase: suhB.
* Phytic acid => Inositol 1,2,3,5,6-pentakisphosphate. Phytic acid + H2O <=> Inositol 1,2,3,5,6-pentakisphosphate + Orthophosphate (R03372, EC 3.1.3.26). Catalysed by 4-phytase / acid phosphatase: DMB82_0019175.
* 1D-chiro-Inositol <=> 1-Keto-D-chiro-inositol. 1D-chiro-Inositol + NAD+ <=> 1-Keto-D-chiro-inositol + NADH + H+ (R09951, EC 1.1.1.369). Catalysed by myo-inositol 2-dehydrogenase / D-chiro-inositol 1-dehydrogenase: iolG.
